2490856.3 (emmamglass/ProbioticsAndWomensHealth): Benzoate degradation
Organism: Paenibacillus oralis
12 reactions and 20 genes.
The model file names no subsystems; reactions are grouped by the subsystem or pathway that their identifiers have in BiGG, VMH, KEGG or MetaCyc, so a group may be only a fragment of its pathway.
Gene identifiers with a prefix, such as dti:Desti_1528, appear to be sequence matches in KEGG and can belong to other species.

reaction | equation | compartment | EC | gene rule | PMID
4-Carboxymuconolactone carboxy-lyase | 4-Carboxymuconolactone + H+ -> CO2 + 3-oxoadipate-enol-lactone | cytosol | 4.1.1.44 | dti:Desti_1528 or bst:GYO_2934 or amq:AMETH_1373 or drg:H9K76_20715 or rsc:RCFBP_11121 | -
4-Carboxymethylbut-3-en-4-olide enol-lactonohydrolase | 3-oxoadipate-enol-lactone + H2O <-> 3-Oxoadipate + H+ | cytosol | 3.1.1.24 | nja:NSJP_3744 or wma:WM2015_755 or rli:RLO149_c016640 or plen:EIM92_08210 | -
2-Hydroxy-4-oxobutane-1,2,4-tricarboxylate 2,3-hydro-lyase | 4-Carboxy-4-hydroxy-2-oxoadipate <-> 4-Oxalomesaconate + H2O | cytosol | 4.2.1.83 | mgo:AFA91_01510 or ais:BUW96_05710 or mse:Msed_1056 | -
Catechol:oxygen 2,3-oxidoreductase(decyclizing) | Catechol + O2 -> 2-Hydroxymuconic semialdehyde + H+ | cytosol | 1.13.11.2 | plut:EI981_11810 | -
2,3-dihydroxybenzenesulfonate 2,3-dioxygenase | 3-Sulfocatechol + H2O + O2 -> 2-Hydroxymuconate + 2 H+ + Sulfite | cytosol | 1.13.11.2 | plut:EI981_11810 | -
4-oxalocrotonate tautomerase | 2-Hydroxymuconate <-> 4-Oxalocrotonate | cytosol | 5.3.2.-, 5.3.2.6 | bfm:BP422_19460 | -
4-Hydroxy-4-Methyl-2-Oxoglutarate Pyruvate-Lyase (Pyruvate-Forming) | Parapyruvate <-> 2 Pyruvate | cytosol | 4.1.3.17 | beo:BEH_12980 | -
4-Carboxy-4-Hydroxy-2-Oxoadipate Oxaloacetate-Lyase (Pyruvate-Forming) | 4-Carboxy-4-hydroxy-2-oxoadipate <-> Pyruvate + Oxaloacetate | cytosol | 4.1.3.17 | beo:BEH_12980 | -
(S)-3-Hydroxybutanoyl-CoA:NADP+ oxidoreductase | NADPH + H+ + Acetoacetyl-CoA <-> NADP + (S)-3-Hydroxybutyryl-CoA | cytosol | 1.1.1.157 | plut:EI981_10580 | -
2-Pyrone-4,6-dicarboxylate lactonohydrolase | 2-Pyrone-4,6-dicarboxylate + H2O <-> 4-Carboxy-2-hydroxyhexa-2,4-dienedioate + H+ | cytosol | 3.1.1.57 | svc:STVA_09650 or camu:CA2015_3712 | -
rxn03864 | 2-Hydroxycyclohexane-1-carboxyl-CoA + NAD -> 2-Oxocyclohexane-1-carbonyl-CoA + NADH + H+ | cytosol | 1.1.1.- | asg:FB03_02880 | -
2,5-Dihydro-5-oxofuran-2-acetate lyase (decyclizing) | cis,cis-Muconate + H+ <-> (+)-Muconolactone | cytosol | 5.5.1.1 | pdx:Psed_0821 | -

Genes: nja:NSJP_3744, wma:WM2015_755, rli:RLO149_c016640, plen:EIM92_08210, dti:Desti_1528, bst:GYO_2934, amq:AMETH_1373, drg:H9K76_20715, rsc:RCFBP_11121, mgo:AFA91_01510, ais:BUW96_05710, mse:Msed_1056, plut:EI981_11810, beo:BEH_12980, plut:EI981_10580, svc:STVA_09650, camu:CA2015_3712, bfm:BP422_19460, asg:FB03_02880, pdx:Psed_0821